Quorum sensing - Micromonospora profundi
KEGG pathway mprn02024
Organism: Micromonospora profundi (Prokaryotes > Bacteria > Actinomycetota > Micromonospora)
Genes are placed on KEGG's reference pathway by orthology. The organism may not use every step.
Only part of this genome's gene assignments is listed here.
Class: Cellular Processes > Cellular community - prokaryotes

## Genes
  Q3V37_29540: cellulase family glycosylhydrolase [K01218; EC 3.2.1.78]
  ribA (Q3V37_23500): GTP cyclohydrolase II [K01497; EC 3.5.4.25]
  Q3V37_12795: 3-deoxy-7-phosphoheptulonate synthase [K01626; EC 2.5.1.54]
  Q3V37_15730: 3-deoxy-7-phosphoheptulonate synthase class II [K01626; EC 2.5.1.54]
  Q3V37_16145: anthranilate synthase component I [K01657; EC 4.1.3.27]
  Q3V37_23070: polysaccharide lyase family 1 protein [K01728; EC 4.2.2.2]
  Q3V37_28710: polysaccharide lyase family 1 protein [K01728; EC 4.2.2.2]
  Q3V37_30460: cellulose binding domain-containing protein [K01728; EC 4.2.2.2]
  Q3V37_09755: AMP-binding protein [K01897; EC 6.2.1.3]
  Q3V37_15605: AMP-dependent synthetase/ligase [K01897; EC 6.2.1.3]
  Q3V37_16095: long-chain fatty acid--CoA ligase [K01897; EC 6.2.1.3]
  Q3V37_18310: AMP-binding protein [K01897; EC 6.2.1.3]
  Q3V37_09985: substrate-binding domain-containing protein [K01999]
  secA (Q3V37_02020): preprotein translocase subunit SecA [K03070; EC 7.4.2.8]
  secA2 (Q3V37_20870): accessory Sec system translocase SecA2 [K03070; EC 7.4.2.8]
  secE (Q3V37_10280): preprotein translocase subunit SecE [K03073]
  secG (Q3V37_16600): preprotein translocase subunit SecG [K03075]
  secY (Q3V37_10465): preprotein translocase subunit SecY [K03076]
  ffh (Q3V37_00185): signal recognition particle protein [K03106; EC 3.6.5.4]
  ftsY (Q3V37_00210): fused signal recognition particle receptor [K03110]
  yajC (Q3V37_26900): preprotein translocase subunit YajC [K03210]
  Q3V37_12010: membrane protein insertase YidC [K03217]
  Q3V37_03535: PhzF family phenazine biosynthesis protein [K06998; EC 5.3.3.17]
  Q3V37_28455: peptidase M23 [K08642; EC 3.4.24.-]
  Q3V37_08455: Crp/Fnr family transcriptional regulator [K10914]
  ribD (Q3V37_26530): bifunctional diaminohydroxyphosphoribosylaminopyrimidine deaminase/5-amino-6-(5-phosphoribosylamino)uracil reductase RibD [K11752; EC 3.5.4.26, 1.1.1.193]
  Q3V37_17270: anthranilate synthase family protein [K13063; EC 2.6.1.86]
  Q3V37_17425: lanthionine synthetase C family protein [K20484; EC 3.13.2.4]
